Pentose and glucuronate interconversions - Oscillibacter valericigenes
KEGG pathway ova00040
Organism: Oscillibacter valericigenes (Prokaryotes > Bacteria > Clostridia > Oscillibacter)
The steps and any description are KEGG's general ones. This genome's genes are matched to them by orthology.
Class: Metabolism > Carbohydrate metabolism

## Reactions
* D-Xylulose <=> D-Xylulose 5-phosphate. ATP + D-Xylulose <=> ADP + D-Xylulose 5-phosphate (R01639, EC 2.7.1.17). Catalysed by xylulokinase: xylB (OBV_11050), OBV_11270, OBV_11960, xylB (OBV_26840).
* D-Xylulose <=> D-Lyxose (R01898, EC 5.3.1.15). Catalysed by D-lyxose ketol-isomerase: OBV_26850.
* 5-Dehydro-4-deoxy-D-glucuronate <=> (4S)-4,6-Dihydroxy-2,5-dioxohexanoate (R04383, EC 5.3.1.17). Catalysed by 4-deoxy-L-threo-5-hexosulose-uronate ketol-isomerase: kduI (OBV_11520).
* 2-Dehydro-3-deoxy-D-gluconate <=> (4S)-4,6-Dihydroxy-2,5-dioxohexanoate. 2-Dehydro-3-deoxy-D-gluconate + NAD+ <=> (4S)-4,6-Dihydroxy-2,5-dioxohexanoate + NADH + H+ (R01542, EC 1.1.1.127). Catalysed by 2-dehydro-3-deoxy-D-gluconate 5-dehydrogenase: kduD (OBV_11540).
* D-Ribulose 5-phosphate <=> D-Xylulose 5-phosphate (R01529, EC 5.1.3.1). Catalysed by ribulose-phosphate 3-epimerase: rpe (OBV_06340).
* D-Ribulose 1-phosphate <=> Glycerone phosphate + Glycolaldehyde (R12696, EC 4.1.2.17). Catalysed by L-fuculose-phosphate aldolase: OBV_06330.
* L-Arabinose <=> L-Ribulose (R01761, EC 5.3.1.4). Catalysed by L-arabinose isomerase: araA (OBV_11920).
* L-Ribulose 5-phosphate <=> D-Xylulose 5-phosphate (R05850, EC 5.1.3.4). Catalysed by L-ribulose-5-phosphate 4-epimerase: araD (OBV_11930).
